Organism: Catellatospora bangladeshensis. Proteins placed by automatic annotation (unreviewed entries).

Sub-pathway: 2-hydroxy-3-oxobutyl phosphate from D-ribulose 5-phosphate
Step 1 of 1: 3,4-dihydroxy-2-butanone-4-phosphate synthase (EC 4.1.99.12); GTP cyclohydrolase II (EC 3.5.4.25). Genes: ribA_3 (Cba03nite_77000, A0A8J3NNI1)
  D-ribulose 5-phosphate = (2S)-2-hydroxy-3-oxobutyl phosphate + formate + H(+) [RHEA:18457]
  GTP + 4 H2O = 2,5-diamino-6-hydroxy-4-(5-phosphoribosylamino)-pyrimidine + formate + 2 phosphate + 3 H(+) [RHEA:23704]

Sub-pathway: 5-amino-6-(D-ribitylamino)uracil from GTP
Step 1 of 4: GTP cyclohydrolase II (EC 3.5.4.25). Genes: ribA_1 (Cba03nite_02070, A0A8J3JHR4), ribA_2 (Cba03nite_63720, A0A8J3JU17)
  GTP + 4 H2O = 2,5-diamino-6-hydroxy-4-(5-phosphoribosylamino)-pyrimidine + formate + 2 phosphate + 3 H(+) [RHEA:23704]
Step 2 of 4: diaminohydroxyphosphoribosylaminopyrimidine deaminase (EC 3.5.4.26); 5-amino-6-(5-phosphoribosylamino)uracil reductase (EC 1.1.1.193). Genes: Cba03nite_76980 (A0A8J3K0G0)
  2,5-diamino-6-hydroxy-4-(5-phosphoribosylamino)-pyrimidine + H2O + H(+) = 5-amino-6-(5-phospho-D-ribosylamino)uracil + NH4(+) [RHEA:21868]
  5-amino-6-(5-phospho-D-ribitylamino)uracil + NADP(+) = 5-amino-6-(5-phospho-D-ribosylamino)uracil + NADPH + H(+) [RHEA:17845]

Sub-pathway: riboflavin from 2-hydroxy-3-oxobutyl phosphate and 5-amino-6-(D-ribitylamino)uracil
Step 1 of 2: 6,7-dimethyl-8-ribityllumazine synthase (EC 2.5.1.78). Genes: ribE (Cba03nite_77010, A0A8J3NMM9)
  (2S)-2-hydroxy-3-oxobutyl phosphate + 5-amino-6-(D-ribitylamino)uracil = 6,7-dimethyl-8-(1-D-ribityl)lumazine + phosphate + 2 H2O + H(+) [RHEA:26152]

Pathway: riboflavin biosynthesis (cofactor biosynthesis) in Catellatospora bangladeshensis.
